L-lysine degradation via saccharopine pathway in Monilinia laxa

Class: Amino-acid degradation. Proteins placed by automatic annotation (unreviewed entries).

Other members. Genes: EYC80_007477 (A0A5N6JW11)
